L-proline biosynthesis in Sphingomonas xinjiangensis

Class: Amino-acid biosynthesis. Proteins placed by automatic annotation (unreviewed entries).

Sub-pathway: L-glutamate 5-semialdehyde from L-glutamate
Step 1 of 2: glutamate 5-kinase (EC 2.7.2.11). Genes: proB (FHT02_001838, A0A840YB90)
  L-glutamate + ATP = L-glutamyl 5-phosphate + ADP [RHEA:14877]
Step 2 of 2: glutamate-5-semialdehyde dehydrogenase (EC 1.2.1.41). Genes: proA (FHT02_002504, A0A840YR62)
  L-glutamate 5-semialdehyde + phosphate + NADP(+) = L-glutamyl 5-phosphate + NADPH + H(+) [RHEA:19541]

Sub-pathway: L-proline from L-glutamate 5-semialdehyde
Step 1 of 1: pyrroline-5-carboxylate reductase (EC 1.5.1.2). Genes: proC (FHT02_002713, A0A840YDI8)
  L-proline + NAD(+) = (S)-1-pyrroline-5-carboxylate + NADH + 2 H(+) [RHEA:14105]
  L-proline + NADP(+) = (S)-1-pyrroline-5-carboxylate + NADPH + 2 H(+) [RHEA:14109]
